# Nitrogen metabolism - Atta colombica
KEGG pathway acoc00910
Organism: Atta colombica (Eukaryotes > Animals > Insects > Hymenoptera)
The steps and any description are KEGG's general ones. This genome's genes are matched to them by orthology.
Only part of this genome's gene assignments is listed here.
Class: Metabolism > Energy metabolism

The biological process of the nitrogen cycle is a complex interplay among different microorganisms catalyzing different reactions, where nitrogen is found in various oxidation states ranging from +5 in nitrate to -3 in ammonia. The core nitrogen cycle involves four reduction pathways and two oxidation pathways. Nitrogen fixation is the process of reducing atmospheric molecular nitrogen to ammonia, a biologically useful reduced form incorporated into amino acids and other vital compounds. The ability of fixing atmospheric nitrogen by the nitrogenase enzyme complex is present in restricted prokaryotes (diazotrophs). The other reduction pathways are assimilatory nitrate reduction and dissimilatory nitrate reduction both for conversion to ammonia, and denitrification. Denitrification is a respiration in which nitrate or nitrite is reduced as a terminal electron acceptor under low oxygen or anoxic conditions, producing gaseous nitrogen compounds (N2, NO and N2O) to the atmosphere. The two oxidation pathways are nitrification and anaerobic ammonium oxidation (anammox). Nitrification is the oxidation of ammonia (NH3) with oxygen into nitrite followed by the oxidation of nitrite into nitrate. The first step is performed by ammonia-oxidizing microorganisms (e.g., Nitrosomonas and Nitrosococcus) and the second step by nitrite-oxidizing microorganisms (e.g., Nitrobacter). Anammox is a biochemical process of oxidizing ammonium (NH4+) into dinitrogen gas (N2) using nitrite as an electron acceptor. It occurs in the anammoxosome, a membrane bound compartment inside the cytoplasm, of anammox bacteria (e.g., Planctomycetes).

Reactions:
* Ammonia => L-Glutamine. ATP + L-Glutamate + Ammonia <=> ADP + Orthophosphate + L-Glutamine (R00253, EC 6.3.1.2). Catalysed by glutamine synthetase: Gs2 (108686810).
* L-Glutamine => L-Glutamate. 2 L-Glutamate + NAD+ <=> L-Glutamine + 2-Oxoglutarate + NADH + H+ (R00093, EC 1.4.1.14). Catalysed by glutamate synthase (NADH): 108692982.
* CO2 => HCO3-. HCO3- + H+ <=> CO2 + H2O (R10092, EC 4.2.1.1). Catalysed by carbonic anhydrase: 108685262, CAH1 (108686887), 108688057, 108688115, 108689102, 108689103, 108689421, 108691741; carbonic anhydrase: CAHbeta (108688905).
